Organism: Christiangramia echinicola. Proteins placed by automatic annotation (unreviewed entries).

Member: N-acylneuraminate cytidylyltransferase (EC 2.7.7.43). Genes: SAMN04488552_0528 (A0A1H1L3A7)
  an N-acylneuraminate + CTP = a CMP-N-acyl-beta-neuraminate + diphosphate [RHEA:11344]

Pathway: N-acetylneuraminate metabolism (amino-sugar metabolism) in Christiangramia echinicola.
